Pathway: Citrate cycle (TCA cycle) - Macrococcus sp. IME1552
KEGG pathway macr00020
Organism: Macrococcus sp. IME1552 (Prokaryotes > Bacteria > Bacilli > Macrococcus)
Projected from a reference pathway through KEGG orthologs, so not all of it need apply to this organism.
Class: Metabolism > Carbohydrate metabolism

The citrate cycle (TCA cycle, Krebs cycle) is an important aerobic pathway for the final steps of the oxidation of carbohydrates and fatty acids. The cycle starts with acetyl-CoA, the activated form of acetate, derived from glycolysis and pyruvate oxidation for carbohydrates and from beta oxidation of fatty acids. The two-carbon acetyl group in acetyl-CoA is transferred to the four-carbon compound of oxaloacetate to form the six-carbon compound of citrate. In a series of reactions two carbons in citrate are oxidized to CO2 and the reaction pathway supplies NADH for use in the oxidative phosphorylation and other metabolic processes. The pathway also supplies important precursor metabolites including 2-oxoglutarate. At the end of the cycle the remaining four-carbon part is transformed back to oxaloacetate. According to the genome sequence data, many organisms seem to lack genes for the full cycle, but contain genes for specific segments.

Citrate cycle (TCA cycle, Krebs cycle) (module M00009, complete in this genome):
1) Acetyl-CoA + Oxaloacetate <=> Citrate. Citrate + CoA <=> Acetyl-CoA + H2O + Oxaloacetate (R00351, EC 2.3.3.1, 2.3.3.5). Catalysed by citrate synthase: BHM04_02055.
2) Citrate <=> Isocitrate. Citrate <=> cis-Aconitate + H2O (R01325, EC 4.2.1.3). Catalysed by aconitate hydratase: BHM04_04325. Then: Isocitrate <=> cis-Aconitate + H2O (R01900, EC 4.2.1.3). Catalysed by aconitate hydratase: BHM04_04325. Alternatively: Citrate <=> Isocitrate (R01324, EC 4.2.1.3). Catalysed by aconitate hydratase: BHM04_04325.
3) Isocitrate => 2-Oxoglutarate. Isocitrate + NADP+ <=> Oxalosuccinate + NADPH + H+ (R01899, EC 1.1.1.42). Catalysed by isocitrate dehydrogenase: BHM04_02060. Then: Oxalosuccinate <=> 2-Oxoglutarate + CO2 (R00268, EC 1.1.1.42). Catalysed by isocitrate dehydrogenase: BHM04_02060. Alternatively: Isocitrate + NADP+ <=> 2-Oxoglutarate + CO2 + NADPH + H+ (R00267, EC 1.1.1.42). Catalysed by isocitrate dehydrogenase: BHM04_02060.
4) 2-Oxoglutarate + Enzyme N6-(lipoyl)lysine => [Dihydrolipoyllysine-residue succinyltransferase] S-succinyldihydrolipoyllysine. 2-Oxoglutarate + Thiamin diphosphate <=> 3-Carboxy-1-hydroxypropyl-ThPP + CO2 (R00621, EC 1.2.4.2). Catalysed by 2-oxoglutarate dehydrogenase E1 component: BHM04_03805. Then: 3-Carboxy-1-hydroxypropyl-ThPP + Enzyme N6-(lipoyl)lysine <=> [Dihydrolipoyllysine-residue succinyltransferase] S-succinyldihydrolipoyllysine + Thiamin diphosphate (R03316, EC 1.2.4.2). Catalysed by 2-oxoglutarate dehydrogenase E1 component: BHM04_03805. Alternatively: 2-Oxoglutarate + Enzyme N6-(lipoyl)lysine <=> [Dihydrolipoyllysine-residue succinyltransferase] S-succinyldihydrolipoyllysine + CO2 (R01700, EC 1.2.4.2). Catalysed by 2-oxoglutarate dehydrogenase E1 component: BHM04_03805.
5) [Dihydrolipoyllysine-residue succinyltransferase] S-succinyldihydrolipoyllysine <=> Succinyl-CoA + Enzyme N6-(dihydrolipoyl)lysine. Succinyl-CoA + Enzyme N6-(dihydrolipoyl)lysine <=> CoA + [Dihydrolipoyllysine-residue succinyltransferase] S-succinyldihydrolipoyllysine (R02570, EC 2.3.1.61). Catalysed by 2-oxoglutarate dehydrogenase E2 component (dihydrolipoamide succinyltransferase): BHM04_03810.
6) Enzyme N6-(dihydrolipoyl)lysine <=> Enzyme N6-(lipoyl)lysine. Enzyme N6-(dihydrolipoyl)lysine + NAD+ <=> Enzyme N6-(lipoyl)lysine + NADH + H+ (R07618, EC 1.8.1.4). Catalysed by dihydrolipoyl dehydrogenase: BHM04_08495, BHM04_05905.
  Alternative to steps 4-5: 2-Oxoglutarate <=> Succinyl-CoA. 2 Reduced ferredoxin + Succinyl-CoA + CO2 + 2 H+ <=> 2 Oxidized ferredoxin + 2-Oxoglutarate + CoA (R01197, EC 1.2.7.11, 1.2.7.3). Catalysed by 2-oxoglutarate/2-oxoacid ferredoxin oxidoreductase subunit alpha: BHM04_04705; 2-oxoglutarate/2-oxoacid ferredoxin oxidoreductase subunit beta: BHM04_04700.
7) Succinyl-CoA <=> Succinate. ATP + Succinate + CoA <=> ADP + Orthophosphate + Succinyl-CoA (R00405, EC 6.2.1.5). Catalysed by succinyl-CoA synthetase alpha subunit: BHM04_05025; succinyl-CoA synthetase beta subunit: BHM04_05030.
8) Succinate <=> Fumarate. Quinone + Succinate <=> Hydroquinone + Fumarate (R02164, EC 1.3.5.1). Catalysed by succinate dehydrogenase flavoprotein subunit: BHM04_02325; succinate dehydrogenase iron-sulfur subunit: BHM04_02330; succinate dehydrogenase cytochrome b subunit: BHM04_02320.
9) Fumarate <=> (S)-Malate. (S)-Malate <=> Fumarate + H2O (R01082, EC 4.2.1.2). Catalysed by fumarate hydratase, class II: BHM04_00975.
10) (S)-Malate => Oxaloacetate. (S)-Malate + NAD+ <=> Oxaloacetate + NADH + H+ (R00342, EC 1.1.1.37). Catalysed by malate dehydrogenase: BHM04_02065. Alternatively: (S)-Malate + Quinone <=> Oxaloacetate + Hydroquinone (R00361, EC 1.1.5.4). Catalysed by malate dehydrogenase (quinone): BHM04_07720, BHM04_08045.

Pyruvate oxidation, pyruvate => acetyl-CoA (module M00307, complete in this genome):
1) Pyruvate + Thiamin diphosphate => 2-(alpha-Hydroxyethyl)thiamine diphosphate. Pyruvate + Thiamin diphosphate <=> 2-(alpha-Hydroxyethyl)thiamine diphosphate + CO2 (R00014, EC 1.2.4.1). Catalysed by pyruvate dehydrogenase E1 component subunit alpha: BHM04_05920; pyruvate dehydrogenase E1 component subunit beta: BHM04_05915.
2) 2-(alpha-Hydroxyethyl)thiamine diphosphate + Enzyme N6-(lipoyl)lysine <=> [Dihydrolipoyllysine-residue acetyltransferase] S-acetyldihydrolipoyllysine + Thiamin diphosphate (R03270, EC 1.2.4.1). Catalysed by pyruvate dehydrogenase E1 component subunit alpha: BHM04_05920; pyruvate dehydrogenase E1 component subunit beta: BHM04_05915.
3) [Dihydrolipoyllysine-residue acetyltransferase] S-acetyldihydrolipoyllysine <=> Acetyl-CoA + Enzyme N6-(dihydrolipoyl)lysine. Acetyl-CoA + Enzyme N6-(dihydrolipoyl)lysine <=> CoA + [Dihydrolipoyllysine-residue acetyltransferase] S-acetyldihydrolipoyllysine (R02569, EC 2.3.1.12). Catalysed by pyruvate dehydrogenase E2 component (dihydrolipoyllysine-residue acetyltransferase): BHM04_08480, BHM04_05910.
  Alternative to steps 1-3: Pyruvate => Acetyl-CoA. Pyruvate + CoA + NAD+ <=> Acetyl-CoA + CO2 + NADH + H+ (R00209, EC 1.2.1.104). Catalysed by pyruvate dehydrogenase E1 component subunit alpha: BHM04_05920; pyruvate dehydrogenase E1 component subunit beta: BHM04_05915; dihydrolipoyl dehydrogenase: BHM04_08495, BHM04_05905; pyruvate dehydrogenase E2 component (dihydrolipoyllysine-residue acetyltransferase): BHM04_08480, BHM04_05910. Alternatively: 2 Reduced ferredoxin + Acetyl-CoA + CO2 + 2 H+ <=> 2 Oxidized ferredoxin + Pyruvate + CoA (R01196, EC 1.2.7.11). Catalysed by 2-oxoglutarate/2-oxoacid ferredoxin oxidoreductase subunit alpha: BHM04_04705; 2-oxoglutarate/2-oxoacid ferredoxin oxidoreductase subunit beta: BHM04_04700.
4) Enzyme N6-(dihydrolipoyl)lysine <=> Enzyme N6-(lipoyl)lysine. Reaction R07618 (BHM04_08495, BHM04_05905), as in step 6 of module M00009.

Further reactions:
  Oxaloacetate => Phosphoenolpyruvate. ATP + Oxaloacetate <=> ADP + Phosphoenolpyruvate + CO2 (R00341, EC 4.1.1.49). Catalysed by phosphoenolpyruvate carboxykinase (ATP): BHM04_01270.
  Pyruvate => Oxaloacetate. ATP + Pyruvate + HCO3- <=> ADP + Orthophosphate + Oxaloacetate (R00344, EC 6.4.1.1). Catalysed by pyruvate carboxylase: BHM04_05820.

Compounds on the reference map, across all species:
Pyruvate; Acetyl-CoA; 2-Oxoglutarate; Oxaloacetate; Succinate; Thiamin diphosphate; Phosphoenolpyruvate; Succinyl-CoA; Fumarate; (S)-Malate; Citrate; Isocitrate; cis-Aconitate; 2-(alpha-Hydroxyethyl)thiamine diphosphate; Oxalosuccinate; 3-Carboxy-1-hydroxypropyl-ThPP; Enzyme N6-(lipoyl)lysine; Enzyme N6-(dihydrolipoyl)lysine; [Dihydrolipoyllysine-residue succinyltransferase] S-succinyldihydrolipoyllysine; [Dihydrolipoyllysine-residue acetyltransferase] S-acetyldihydrolipoyllysine

Modules complete in this genome:
  Citrate cycle, first carbon oxidation, oxaloacetate => 2-oxoglutarate (M00010)
  Citrate cycle, second carbon oxidation, 2-oxoglutarate => oxaloacetate (M00011)
  Gluconeogenesis, oxaloacetate => fructose-6P (M00003)
  Citrate cycle (TCA cycle, Krebs cycle) (M00009)
  Pyruvate oxidation, pyruvate => acetyl-CoA (M00307)

Related pathways:
  Glycolysis / Gluconeogenesis; Fatty acid biosynthesis; Fatty acid degradation; Oxidative phosphorylation; Arginine biosynthesis; Alanine, aspartate and glutamate metabolism; Valine, leucine and isoleucine degradation; Tyrosine metabolism; D-Amino acid metabolism; Glyoxylate and dicarboxylate metabolism
